Carbon fixation pathways in prokaryotes - Ruegeria sp. THAF33
KEGG pathway rut00720
Organism: Ruegeria sp. THAF33 (Prokaryotes > Bacteria > Alphaproteobacteria > Ruegeria)
The steps and any description are KEGG's general ones. This genome's genes are matched to them by orthology.
Class: Metabolism > Energy metabolism

Carbon fixation is an important pathway for autotrophs living in various environments. Plants and cyanobacteria fix CO2 as organic compounds using solar energy mainly by the reductive pentose phosphate cycle (also called Calvin cycle, Calvin-Benson cycle, or Calvin-Benson-Bassham cycle). There are, at least, five additional carbon fixation pathways known to exist in autotrophic bacteria and archaea, which differ in reducing compounds, energy source, and oxygen sensitivity of enzymes. (i) The reductive citric acid cycle (Arnon-Buchanan cycle) is found in microaerophiles and anaerobes, such as green sulfur bacteria. In one complete turn of this cycle, four molecules of CO2 are fixed by the enzymes that are sensitive to oxygen, resulting in the production of one molecule of oxaloacetate, which is itself an intermediate of the cycle. (ii) The reductive acetyl-CoA pathway (Wood-Ljungdahl pathway) is found in strictly anaerobic bacteria and archaea (Proteobacteria, Planctomycetes, Spirochaetes, and Euryarchaeota), some of which are methane-forming. A bifunctional enzyme, carbon monoxide dehydrogenase/acetyl-CoA synthase, catalyzes the reactions from CO2 to CO and from CO2 to a methyl group, and then to generate acetyl-CoA. (iii) The 3-hydroxypropionate bicycle is found in some green non-sulphur bacteria of the family Chloroflexaceae. In one complete turn of this bicycle, three molecules of bicarbonate are converted into one molecule of pyruvate. In addition, this bicycle provides the secondary benefit of useful intermediates for biosynthesis: acetyl-CoA, glyoxylate, and succinyl-CoA. (iv) The hydroxypropionate-hydroxybutyrate cycle is found in aerobic Crenarchaeota, Acidianus, Metallosphaera, and Sulfolobales. Some of the intermediates and the carboxylation reactions are the same as in the 3-hydroxypropionate bicycle. One complete turn of this cycle generates two molecules of acetyl-CoA, one of which is reutilized in the the cycle and the other is removed for cell material biosynthesis. (v) The dicarboxylate-hydroxybutyrate cycle was named after its intermediates: succinate (a kind of dicarboxylate) and hydroxybutyrate. This cycle has been found only in Ignicoccus hospitals, a strictly anaerobic hyperthermophilic archaea. Recent genome study suggests that this cycle may exist in Desulfurococcales (to which Ignicoccus belongs) and Thermoproteales (a taxon close to the origin of archaea). The first half of the cycle, from acetyl-CoA to succinate-CoA, corresponds to the reductive citric acid cycle and the latter half of the cycle, from succinate-CoA to two molecules of acetyl-CoA, corresponds to the hydroxypropionate-hydroxybutyrate cycle.

Phosphate acetyltransferase-acetate kinase pathway, acetyl-CoA => acetate (module M00579, complete in this genome):
Step 1: Acetyl-CoA <=> Acetyl phosphate. Acetyl-CoA + Orthophosphate <=> CoA + Acetyl phosphate (R00230, EC 2.3.1.8). Catalysed by phosphate acetyltransferase: pta1 (FIU92_14355).
Step 2: Acetyl phosphate <=> Acetate. ATP + Acetate <=> ADP + Acetyl phosphate (R00315, EC 2.7.2.1). Catalysed by acetate kinase: ackA (FIU92_19360).

3-Hydroxypropionate bi-cycle (module M00376, partly present):
Step 1: Acetyl-CoA => Malonyl-CoA. ATP + Acetyl-CoA + HCO3- <=> ADP + Orthophosphate + Malonyl-CoA (R00742, EC 6.4.1.2). Catalysed by acetyl-CoA carboxylase, biotin carboxylase subunit: accC (FIU92_04190); acetyl-CoA carboxylase carboxyl transferase subunit alpha: accA3 (FIU92_13295); acetyl-CoA carboxylase carboxyl transferase subunit beta: accD2 (FIU92_18750); acetyl-CoA carboxylase biotin carboxyl carrier protein: accB (FIU92_04195).
Step 2: Malonyl-CoA => 3-Oxopropanoate. Reaction R00740. No gene is listed for this step.
Step 3: 3-Oxopropanoate => 3-Hydroxypropanoate. Reaction R09289. No gene is listed for this step.
Step 4: 3-Hydroxypropanoate => 3-Hydroxypropionyl-CoA. Reaction R09286. No gene is listed for this step.
Step 5: 3-Hydroxypropionyl-CoA => Propenoyl-CoA. Reaction R03045. No gene is listed for this step.
Step 6: Propenoyl-CoA => Propanoyl-CoA. Reaction R00919. No gene is listed for this step.
Step 7: Propanoyl-CoA => (S)-Methylmalonyl-CoA. Reaction R01859. No gene is listed for this step.
Step 8: (S)-Methylmalonyl-CoA => (R)-Methylmalonyl-CoA. (R)-Methylmalonyl-CoA <=> (S)-Methylmalonyl-CoA (R02765, EC 5.1.99.1). Catalysed by methylmalonyl-CoA/ethylmalonyl-CoA epimerase: FIU92_12830.
Step 9: (R)-Methylmalonyl-CoA <=> Succinyl-CoA (R00833, EC 5.4.99.2). Catalysed by methylmalonyl-CoA mutase: scpA3 (FIU92_11725).
Step 10: Succinyl-CoA => Succinate. Reaction R00406. No gene is listed for this step.
Step 11: Succinate <=> Fumarate. Quinone + Succinate <=> Hydroquinone + Fumarate (R02164, EC 1.3.5.1). Catalysed by succinate dehydrogenase flavoprotein subunit: sdhA (FIU92_01355); succinate dehydrogenase iron-sulfur subunit: sdhB (FIU92_01370); succinate dehydrogenase cytochrome b subunit: sdhC (FIU92_01345); succinate dehydrogenase membrane anchor subunit: FIU92_01350.
Step 12: Fumarate <=> (S)-Malate. (S)-Malate <=> Fumarate + H2O (R01082, EC 4.2.1.2). Catalysed by fumarate hydratase, class II: fumC (FIU92_07190).
Step 13: (S)-Malate => L-Malyl-CoA. Reaction R00406. No gene is listed for this step.
Step 14: L-Malyl-CoA <=> Acetyl-CoA + Glyoxylate (R00473, EC 4.1.3.24). Catalysed by malyl-CoA/(S)-citramalyl-CoA lyase: mcl3 (FIU92_19865), mcl2 (FIU92_13270).
Step 15: From the product of step 6: Propanoyl-CoA => L-erythro-3-Methylmalyl-CoA. Propanoyl-CoA + Glyoxylate <=> L-erythro-3-Methylmalyl-CoA (R00934, EC 4.1.3.24). Catalysed by malyl-CoA/(S)-citramalyl-CoA lyase: mcl3, mcl2.
Step 16: L-erythro-3-Methylmalyl-CoA => 2-Methylfumaryl-CoA. L-erythro-3-Methylmalyl-CoA <=> 2-Methylfumaryl-CoA + H2O (R05076, EC 4.2.1.148). Catalysed by 2-methylfumaryl-CoA hydratase: FIU92_01335.
Step 17: 2-Methylfumaryl-CoA => 3-Methylfumaryl-CoA. Reaction R09283. No gene is listed for this step.
Step 18: 3-Methylfumaryl-CoA => (3S)-Citramalyl-CoA. 3-Methylfumaryl-CoA + H2O <=> (3S)-Citramalyl-CoA (R09282, EC 4.2.1.153). Catalysed by 3-methylfumaryl-CoA hydratase: FIU92_14400.
Step 19: (3S)-Citramalyl-CoA <=> Acetyl-CoA + Pyruvate (R00237, EC 4.1.3.25). Catalysed by malyl-CoA/(S)-citramalyl-CoA lyase: mcl3, mcl2.

Reductive citrate cycle (Arnon-Buchanan cycle) (module M00173, partly present):
Step 1: Acetyl-CoA => Pyruvate. Reaction R01196 or R10866. No gene is listed for this step.
Step 2: Pyruvate => Phosphoenolpyruvate. ATP + Pyruvate + Orthophosphate <=> AMP + Phosphoenolpyruvate + Diphosphate (R00206, EC 2.7.9.1). Catalysed by pyruvate, orthophosphate dikinase: ppdK (FIU92_05625).
Step 3: Phosphoenolpyruvate => Oxaloacetate. Reaction R00345. No gene is listed for this step.
Alternative to steps 2-3: Pyruvate => Oxaloacetate. ATP + Pyruvate + HCO3- <=> ADP + Orthophosphate + Oxaloacetate (R00344, EC 6.4.1.1). Catalysed by pyruvate carboxylase: cfiB (FIU92_11485).
Step 4: Oxaloacetate => (S)-Malate. (S)-Malate + NAD+ <=> Oxaloacetate + NADH + H+ (R00342, EC 1.1.1.37). Catalysed by malate dehydrogenase: mdh2 (FIU92_05010), mdh1 (FIU92_01305).
Step 5: (S)-Malate <=> Fumarate. Reaction R01082 (fumC), as in step 12 of module M00376.
Step 6: Fumarate <=> Succinate. Reaction R02164 (sdhA, sdhB, sdhC, FIU92_01350), as in step 11 of module M00376.
Step 7: Succinate => Succinyl-CoA. ATP + Succinate + CoA <=> ADP + Orthophosphate + Succinyl-CoA (R00405, EC 6.2.1.5). Catalysed by succinyl-CoA synthetase alpha subunit: sucD1 (FIU92_01290); succinyl-CoA synthetase beta subunit: sucC1 (FIU92_01300).
Step 8: Succinyl-CoA => 2-Oxoglutarate. Reaction R01197. No gene is listed for this step.
Step 9: 2-Oxoglutarate => Isocitrate. Isocitrate + NADP+ <=> 2-Oxoglutarate + CO2 + NADPH + H+ (R00267, EC 1.1.1.42). Catalysed by isocitrate dehydrogenase: icd (FIU92_19090).
Step 10: Isocitrate => cis-Aconitate. Isocitrate <=> cis-Aconitate + H2O (R01900, EC 4.2.1.3). Catalysed by aconitate hydratase: acnA (FIU92_09730); aconitate hydratase 2 / 2-methylisocitrate dehydratase: acnB (FIU92_00405).
Step 11: cis-Aconitate => Citrate. Citrate <=> cis-Aconitate + H2O (R01325, EC 4.2.1.3). Catalysed by aconitate hydratase: acnA; aconitate hydratase 2 / 2-methylisocitrate dehydratase: acnB.
Step 12: Citrate => (3S)-Citryl-CoA. Reaction R01322. No gene is listed for this step.
Step 13: (3S)-Citryl-CoA => Oxaloacetate + Acetyl-CoA. Reaction R00354. No gene is listed for this step.

Further reactions:
Acetoacetyl-CoA => Acetyl-CoA. 2 Acetyl-CoA <=> CoA + Acetoacetyl-CoA (R00238, EC 2.3.1.9). Catalysed by acetyl-CoA C-acetyltransferase: fadA (FIU92_04565), bktB (FIU92_17455), thlA (FIU92_14500), phbA (FIU92_01165).
Formate + Tetrahydrofolate => 10-Formyltetrahydrofolate. Tetrahydrofolate + Formate + ATP <=> ADP + Orthophosphate + 10-Formyltetrahydrofolate (R00943, EC 6.3.4.3). Catalysed by formate--tetrahydrofolate ligase: fhs (FIU92_03545).
10-Formyltetrahydrofolate => 5,10-Methenyltetrahydrofolate. 5,10-Methenyltetrahydrofolate + H2O <=> 10-Formyltetrahydrofolate + H+ (R01655, EC 3.5.4.9). Catalysed by methylenetetrahydrofolate dehydrogenase (NADP+) / methenyltetrahydrofolate cyclohydrolase: folD (FIU92_03555).
5,10-Methenyltetrahydrofolate => 5,10-Methylenetetrahydrofolate. 5,10-Methylenetetrahydrofolate + NADP+ <=> 5,10-Methenyltetrahydrofolate + NADPH (R01220, EC 1.5.1.5). Catalysed by methylenetetrahydrofolate dehydrogenase (NADP+) / methenyltetrahydrofolate cyclohydrolase: folD.
5,10-Methylenetetrahydrofolate => 5-Methyltetrahydrofolate. 5-Methyltetrahydrofolate + NAD+ <=> 5,10-Methylenetetrahydrofolate + NADH + H+ (R07168, EC 1.5.1.54). Catalysed by methylenetetrahydrofolate reductase (NADH): yitJ2 (FIU92_13075), FIU92_07955, metF (FIU92_12705).
Acetate => Acetyl-CoA. ATP + Acetate + CoA <=> AMP + Diphosphate + Acetyl-CoA (R00235, EC 6.2.1.1). Catalysed by acetyl-CoA synthetase: acsA2 (FIU92_06195), acsA3 (FIU92_11060).

Modules complete in this genome:
Phosphate acetyltransferase-acetate kinase pathway, acetyl-CoA => acetate (M00579)
